Organism: Setaria italica
Source: PlantRegMap
Method: promoter motif matches that lie in conserved elements or pass the FunTFBS conservation filter

Targets with a functional binding site (FunTFBS) (22):
Seita.6G077800, Seita.1G090600, Seita.1G214800, Seita.7G242300, Seita.2G324200, Seita.1G349100, Seita.9G022700, Seita.3G101100, Seita.3G064600, Seita.3G210200, Seita.7G289500, Seita.1G320300, Seita.4G161600, Seita.4G123200, Seita.9G307900, Seita.8G245300, Seita.4G270400, Seita.8G072800, Seita.5G447200, Seita.9G052800, Seita.3G079000, Seita.7G269400

Targets with a motif in a conserved element (96):
Seita.1G056700 Seita.1G080900 Seita.1G100000 Seita.1G100900 Seita.1G129600 Seita.1G136700 Seita.1G185400 Seita.1G270100 Seita.1G342800 Seita.1G352100 Seita.1G368600 Seita.2G051500 Seita.2G051600 Seita.2G083700 Seita.2G087400 Seita.2G110600 Seita.2G199600 Seita.2G247800 Seita.2G259600 Seita.2G331000 Seita.2G338000 Seita.3G014800 Seita.3G015100 Seita.3G042800 Seita.3G044600
Seita.3G098100 Seita.3G099200 Seita.3G109000 Seita.3G110000 Seita.3G135900 Seita.3G165800 Seita.3G174300 Seita.3G185500 Seita.3G261800 Seita.3G309400 Seita.3G321800 Seita.3G381800 Seita.4G018200 Seita.4G032600 Seita.4G167800 Seita.4G171100 Seita.4G173900 Seita.4G174000 Seita.4G249900 Seita.5G044100 Seita.5G129600 Seita.5G168000 Seita.5G231700 Seita.5G269400 Seita.5G335800
Seita.5G335900 Seita.5G356700 Seita.5G407500 Seita.5G420900 Seita.5G456600 Seita.5G460600 Seita.6G032000 Seita.6G074400 Seita.6G190000 Seita.6G210000 Seita.7G001300 Seita.7G065800 Seita.7G102500 Seita.7G112500 Seita.7G143700 Seita.7G159000 Seita.7G171500 Seita.7G218600 Seita.7G262500 Seita.7G280900 Seita.7G302700 Seita.8G012400 Seita.8G034600 Seita.8G062500 Seita.8G145900
Seita.8G198700 Seita.9G025100 Seita.9G055700 Seita.9G198000 Seita.9G199700 Seita.9G224700 Seita.9G246200 Seita.9G317700 Seita.9G318000 Seita.9G356900 Seita.9G447100 Seita.9G459900 Seita.9G476300 Seita.9G478700 Seita.9G490400 Seita.9G559700 Seita.9G578800 Seita.J007000 Seita.J009400 Seita.J018000 Seita.J019800

Regulon: Seita.9G166000 targets
